# Phenylalanine, tyrosine and tryptophan biosynthesis - Leifsonia xyli subsp. xyli CTCB07
KEGG pathway lxx00400
Organism: Leifsonia xyli subsp. xyli CTCB07 (Prokaryotes > Bacteria > Actinomycetota > Leifsonia)
Derived from the reference map by orthology, which does not show that the pathway is active here.
Class: Metabolism > Amino acid metabolism

## Shikimate pathway, phosphoenolpyruvate + erythrose-4P => chorismate (module M00022, complete in this genome)
Step 1: Phosphoenolpyruvate + D-Erythrose 4-phosphate => 2-Dehydro-3-deoxy-D-arabino-heptonate 7-phosphate. Phosphoenolpyruvate + D-Erythrose 4-phosphate + H2O <=> 2-Dehydro-3-deoxy-D-arabino-heptonate 7-phosphate + Orthophosphate (R01826, EC 2.5.1.54). Catalysed by 3-deoxy-7-phosphoheptulonate synthase: aro (Lxx15410).
Step 2: 2-Dehydro-3-deoxy-D-arabino-heptonate 7-phosphate => 3-Dehydroquinate. 2-Dehydro-3-deoxy-D-arabino-heptonate 7-phosphate <=> 3-Dehydroquinate + Orthophosphate (R03083, EC 4.2.3.4). Catalysed by 3-dehydroquinate synthase: aroB (Lxx10970).
Step 3: 3-Dehydroquinate <=> 3-Dehydroshikimate. 3-Dehydroquinate <=> 3-Dehydroshikimate + H2O (R03084, EC 4.2.1.10). Catalysed by 3-dehydroquinate dehydratase II: aroD (Lxx10990).
Step 4: 3-Dehydroshikimate <=> Shikimate. Shikimate + NADP+ <=> 3-Dehydroshikimate + NADPH + H+ (R02413, EC 1.1.1.25). Catalysed by shikimate dehydrogenase: aroE (Lxx00310).
Step 5: Shikimate => Shikimate 3-phosphate. ATP + Shikimate <=> ADP + Shikimate 3-phosphate (R02412, EC 2.7.1.71). Catalysed by shikimate kinase: aroK (Lxx10960).
Step 6: Shikimate 3-phosphate <=> 5-O-(1-Carboxyvinyl)-3-phosphoshikimate. Phosphoenolpyruvate + Shikimate 3-phosphate <=> Orthophosphate + 5-O-(1-Carboxyvinyl)-3-phosphoshikimate (R03460, EC 2.5.1.19). Catalysed by 3-phosphoshikimate 1-carboxyvinyltransferase: aroA (Lxx19180).
Step 7: 5-O-(1-Carboxyvinyl)-3-phosphoshikimate => Chorismate. 5-O-(1-Carboxyvinyl)-3-phosphoshikimate <=> Chorismate + Orthophosphate (R01714, EC 4.2.3.5). Catalysed by chorismate synthase: aroC (Lxx10950).

## Tryptophan biosynthesis, chorismate => tryptophan (module M00023, partly present)
Step 1: Chorismate => Anthranilate. Chorismate + Ammonia <=> Anthranilate + Pyruvate + H2O (R00985, EC 4.1.3.27). Catalysed by anthranilate synthase component I: trpE (Lxx11250). Alternatively: Chorismate + L-Glutamine <=> Anthranilate + Pyruvate + L-Glutamate (R00986, EC 4.1.3.27). Catalysed by anthranilate synthase component I: trpE.
Step 2: Anthranilate <=> N-(5-Phospho-D-ribosyl)anthranilate. N-(5-Phospho-D-ribosyl)anthranilate + Diphosphate <=> Anthranilate + 5-Phospho-alpha-D-ribose 1-diphosphate (R01073, EC 2.4.2.18). Catalysed by anthranilate phosphoribosyltransferase: trpD (Lxx09860).
Step 3: N-(5-Phospho-D-ribosyl)anthranilate <=> 1-(2-Carboxyphenylamino)-1-deoxy-D-ribulose 5-phosphate (R03509, EC 5.3.1.24). Catalysed by phosphoribosyl isomerase A: hisA (Lxx15830).
Step 4: 1-(2-Carboxyphenylamino)-1-deoxy-D-ribulose 5-phosphate <=> Indoleglycerol phosphate. 1-(2-Carboxyphenylamino)-1-deoxy-D-ribulose 5-phosphate <=> Indoleglycerol phosphate + CO2 + H2O (R03508, EC 4.1.1.48). Catalysed by indole-3-glycerol phosphate synthase: trpC (Lxx11280).
Step 5: Indoleglycerol phosphate <=> L-Tryptophan. L-Serine + Indoleglycerol phosphate <=> L-Tryptophan + D-Glyceraldehyde 3-phosphate + H2O (R02722, EC 4.2.1.20). Catalysed by tryptophan synthase alpha chain: trpA (Lxx11300); tryptophan synthase beta chain: trpB (Lxx11290).

## Phenylalanine biosynthesis, chorismate => phenylpyruvate => phenylalanine (module M00024, partly present)
Step 1: Chorismate <=> Prephenate (R01715, EC 5.4.99.5). Catalysed by chorismate mutase: tyrA (Lxx23250).
Step 2: Prephenate => Phenylpyruvate. Prephenate <=> Phenylpyruvate + H2O + CO2 (R01373, EC 4.2.1.51). Catalysed by prephenate dehydratase: pheA (Lxx02400).
Step 3: Phenylpyruvate <=> L-Phenylalanine. L-Phenylalanine + 2-Oxoglutarate <=> Phenylpyruvate + L-Glutamate (R00694, EC 2.6.1.9). Catalysed by histidinol-phosphate aminotransferase: hisC1 (Lxx15860), hisC2 (Lxx25080).

## Tyrosine biosynthesis, chorismate => HPP => tyrosine (module M00025, partly present)
Step 1: Chorismate <=> Prephenate. Reaction R01715 (tyrA), as in step 1 of module M00024.
Step 2: Prephenate <=> 3-(4-Hydroxyphenyl)pyruvate. Prephenate + NAD+ <=> 3-(4-Hydroxyphenyl)pyruvate + CO2 + NADH + H+ (R01728, EC 1.3.1.12). Catalysed by prephenate dehydrogenase: tyrA (Lxx05720).
Step 3: 3-(4-Hydroxyphenyl)pyruvate <=> L-Tyrosine. L-Tyrosine + 2-Oxoglutarate <=> 3-(4-Hydroxyphenyl)pyruvate + L-Glutamate (R00734, EC 2.6.1.9). Catalysed by histidinol-phosphate aminotransferase: hisC1, hisC2.

## Further reactions
- L-Arogenate => L-Phenylalanine. L-Arogenate <=> L-Phenylalanine + H2O + CO2 (R00691, EC 4.2.1.51). Catalysed by prephenate dehydratase: pheA.
- Indoleglycerol phosphate <=> Indole. Indoleglycerol phosphate <=> Indole + D-Glyceraldehyde 3-phosphate (R02340, EC 4.2.1.20). Catalysed by tryptophan synthase alpha chain: trpA; tryptophan synthase beta chain: trpB.
- Indole => L-Tryptophan. L-Serine + Indole <=> L-Tryptophan + H2O (R00674, EC 4.2.1.20). Catalysed by tryptophan synthase alpha chain: trpA; tryptophan synthase beta chain: trpB.

## Modules complete in this genome
- Shikimate pathway, phosphoenolpyruvate + erythrose-4P => chorismate (M00022)
